XMP biosynthesis via de novo pathway in Streptomyces azureus

Class: Purine metabolism. Proteins placed by automatic annotation (unreviewed entries).

Sub-pathway: XMP from IMP
Step 1 of 1: IMP dehydrogenase (EC 1.1.1.205). Genes: guaB (SAZU_8257, A0A0K8PZZ7)
  IMP + NAD(+) + H2O = XMP + NADH + H(+) [RHEA:11708]
